Gut microbiome atlas model msp_0973: Methane metabolism
Organism: unclassified Erysipelotrichaceae (metagenomic species pangenome msp_0973)
6 reactions.
The model file names no subsystems; reactions are grouped by the subsystem or pathway that their identifiers have in BiGG, VMH, KEGG or MetaCyc, so a group may be only a fragment of its pathway.

1. ATP:D-fructose-6-phosphate 1-phosphotransferase (rxn00545), EC 2.7.1.11
   ATP + D-fructose-6-phosphate -> ADP + D-fructose-1,6-bisphosphate  (cytosol)

2. D-Fructose-1,6-bisphosphate D-glyceraldehyde-3-phosphate-lyase (rxn00786), EC 4.1.2.13
   D-fructose-1,6-bisphosphate <-> Glycerone-phosphate + Glyceraldehyde3-phosphate  (cytosol)

3. Hydrogen:(acceptor) oxidoreductase (rxn06299), EC 1.12.98.1
   Coenzyme F420 + H2 -> Reduced coenzyme F420  (cytosol)

4. carbon-monoxide,water:ferredoxin oxidoreductase (rxn07189), EC 1.2.7.4
   H2O + CO + Oxidizedferredoxin <-> CO2 + 3 H+ + Reducedferredoxin  (cytosol)

5. rxn07849, EC 1.2.99.5
   H2O + Formylmethanofuran <-> Formate + Methanofuran  (cytosol)

6. Formate:NADP+ oxidoreductase (rxn00103), EC 1.2.1.43
   NADP + Formate -> NADPH + CO2  (cytosol)